Flagellar assembly - Spirosoma sp. KCTC 42546
KEGG pathway spik02040
Organism: Spirosoma sp. KCTC 42546 (Prokaryotes > Bacteria > Bacteroidota > Spirosoma)
Derived from the reference map by orthology, which does not show that the pathway is active here.
Only part of this genome's gene assignments is listed here.
Class: Cellular Processes > Cell motility

## Genes
* rpoN (EXU85_08760): RNA polymerase sigma-54 factor [K03092]
